Protoporphyrin-IX biosynthesis in Nitrosomonas halophila

Class: Porphyrin-containing compound metabolism. Proteins placed by automatic annotation (unreviewed entries).

Sub-pathway: 5-aminolevulinate from L-glutamyl-tRNA(Glu)
Step 1 of 2: glutamyl-tRNA reductase (EC 1.2.1.70). Genes: hemA (SAMN05421881_10556, A0A1H3M282)
  (S)-4-amino-5-oxopentanoate + tRNA(Glu) + NADP(+) = L-glutamyl-tRNA(Glu) + NADPH + H(+) [RHEA:12344]
Step 2 of 2: glutamate-1-semialdehyde 2,1-aminomutase (EC 5.4.3.8). Genes: hemL (SAMN05421881_100350, A0A1H3CKQ4)
  (S)-4-amino-5-oxopentanoate = 5-aminolevulinate [RHEA:14265]

Sub-pathway: coproporphyrinogen-III from 5-aminolevulinate
Step 1 of 4: porphobilinogen synthase (EC 4.2.1.24). Genes: SAMN05421881_100630 (A0A1H3DWU9)
  2 5-aminolevulinate = porphobilinogen + 2 H2O + H(+) [RHEA:24064]
Step 2 of 4: hydroxymethylbilane synthase (EC 2.5.1.61). Genes: hemC (SAMN05421881_10399, A0A1H3KC07)
  4 porphobilinogen + H2O = hydroxymethylbilane + 4 NH4(+) [RHEA:13185]
Step 3 of 4: uroporphyrinogen-III synthase (EC 4.2.1.75). Genes: SAMN05421881_103910 (A0A1H3KBL0)
  hydroxymethylbilane = uroporphyrinogen III + H2O [RHEA:18965]
Step 4 of 4: uroporphyrinogen decarboxylase (EC 4.1.1.37). Genes: hemE (SAMN05421881_102327, A0A1H3I152)
  uroporphyrinogen III + 4 H(+) = coproporphyrinogen III + 4 CO2 [RHEA:19865]

Sub-pathway: protoporphyrinogen-IX from coproporphyrinogen-III (O2 route)
Step 1 of 1: coproporphyrinogen oxidase (EC 1.3.3.3). Genes: hemF (SAMN05421881_100735, A0A1H3E6K5)
  coproporphyrinogen III + O2 + 2 H(+) = protoporphyrinogen IX + 2 CO2 + 2 H2O [RHEA:18257]

Sub-pathway: protoporphyrin-IX from protoporphyrinogen-IX
Step 1 of 1. Genes: SAMN05421881_10967 (A0A1H3PE04)
  protoporphyrinogen IX + 3 A = protoporphyrin IX + 3 AH2 [RHEA:62000]
